Protein modification > phosphorylation > protein serine/threonine phosphatase superfamily
Zea mays, MapMan bin assignment (PLAZA 5.0)

Identifier: 18.4.25
Parent bin: Protein modification > phosphorylation
Child terms with annotated genes: Protein modification > phosphorylation > protein serine/threonine phosphatase superfamily > PPP Fe-Zn-dependent phosphatase families (65); Protein modification > phosphorylation > protein serine/threonine phosphatase superfamily > PPM/PP2C Mn/Mg-dependent phosphatase families (89)

Protein modification > phosphorylation > protein serine/threonine phosphatase superfamily > PPP Fe-Zn-dependent phosphatase families (65):
LOC100191189 LOC100191199 LOC100191387 LOC100191991 LOC100192777 LOC100193694 LOC100216692 LOC100216757 LOC100217163 LOC100272642 LOC100272981 LOC100273101 LOC100273799 LOC100274310 LOC100279229 LOC100279581 LOC100279734 LOC100280472 LOC100281610 LOC100282302 LOC100282304 LOC100282306 LOC100282594 LOC100282834 LOC100283013
LOC100283669 LOC100283671 LOC100283785 LOC100283820 LOC100284227 LOC100381284 LOC100381465 LOC100382798 LOC100382877 LOC100383125 LOC100383610 LOC100383776 LOC100384234 LOC100384804 LOC100501635 LOC100502168 LOC103626168 LOC103628994 LOC103630073 LOC103634267 LOC103635487 LOC103638140 LOC103641393 LOC103643458 LOC103643600
LOC103643688 LOC103646298 LOC103647325 LOC103647628 LOC103650148 LOC103650267 LOC542269 LOC732740 LOC732821 Zm00001eb153050 Zm00001eb169080 Zm00001eb260640 Zm00001eb279560 Zm00001eb282620 Zm00001eb412760

Protein modification > phosphorylation > protein serine/threonine phosphatase superfamily > PPM/PP2C Mn/Mg-dependent phosphatase families (89):
LOC103654672, LOC103647710, LOC100286097, LOC109941434, LOC100273199, LOC100191653, LOC100192073, LOC100281468, LOC100273605, LOC100193736, LOC100282590, LOC100382074, LOC103625761, LOC100193064, LOC542176, LOC100273148, LOC103639268, LOC100382150, LOC100273914, LOC100384116, LOC103645558, LOC732729, LOC103627575, LOC103634426, LOC100502328,
LOC100384560, LOC100283542, LOC103638831, LOC100280394, LOC100282657, LOC103641156, Zm00001eb397680, LOC100272727, LOC103645961, LOC100192535, LOC100286089, LOC100281412, LOC100284946, LOC103636504, LOC103644037, LOC100273157, LOC100273512, LOC100217306, LOC103647370, LOC100283146, LOC100272962, LOC100285228, LOC100283350, LOC103652831, LOC100382524,
LOC100191414, LOC100280758, LOC103644256, LOC541808, LOC100285006, LOC100191524, LOC100283184, LOC103629111, LOC100282344, LOC103653562, Zm00001eb355760, LOC542153, Zm00001eb107130, LOC100285668, LOC100274745, LOC100279578, LOC100383423, LOC100279239, LOC100279979, LOC103635536, LOC100191167, LOC100191216, LOC103647973, LOC100281394, LOC100272395,
LOC100273364, LOC103639111, LOC103627089, LOC100279970, LOC100285147, LOC103625867, LOC100283932, LOC100283027, LOC103631685, LOC100273174, LOC103635987, LOC100383303, LOC100285223, LOC100382283
